MapMan bin: Protein biosynthesis > ribosome biogenesis > small ribosomal subunit (SSU) > SSU proteome
Species: Trifolium pratense
Database: MapMan bin assignment (PLAZA 5.0)
Identifier: 17.1.3.1
Parent bin: Protein biosynthesis > ribosome biogenesis > small ribosomal subunit (SSU)
Child terms with annotated genes: Protein biosynthesis > ribosome biogenesis > small ribosomal subunit (SSU) > SSU proteome > component RPSa (4); Protein biosynthesis > ribosome biogenesis > small ribosomal subunit (SSU) > SSU proteome > component RPS9 (3); Protein biosynthesis > ribosome biogenesis > small ribosomal subunit (SSU) > SSU proteome > component RPS10 (6); Protein biosynthesis > ribosome biogenesis > small ribosomal subunit (SSU) > SSU proteome > component RPS11 (3); Protein biosynthesis > ribosome biogenesis > small ribosomal subunit (SSU) > SSU proteome > component RPS12 (3); Protein biosynthesis > ribosome biogenesis > small ribosomal subunit (SSU) > SSU proteome > component RPS13 (4); Protein biosynthesis > ribosome biogenesis > small ribosomal subunit (SSU) > SSU proteome > component RPS14 (2); Protein biosynthesis > ribosome biogenesis > small ribosomal subunit (SSU) > SSU proteome > component RPS15 (3); Protein biosynthesis > ribosome biogenesis > small ribosomal subunit (SSU) > SSU proteome > component RPS15a (4); Protein biosynthesis > ribosome biogenesis > small ribosomal subunit (SSU) > SSU proteome > component RPS16 (2); Protein biosynthesis > ribosome biogenesis > small ribosomal subunit (SSU) > SSU proteome > component RPS17 (2); Protein biosynthesis > ribosome biogenesis > small ribosomal subunit (SSU) > SSU proteome > component RPS2 (2); Protein biosynthesis > ribosome biogenesis > small ribosomal subunit (SSU) > SSU proteome > component RPS18 (4); Protein biosynthesis > ribosome biogenesis > small ribosomal subunit (SSU) > SSU proteome > component RPS19 (3); Protein biosynthesis > ribosome biogenesis > small ribosomal subunit (SSU) > SSU proteome > component RPS20 (3); Protein biosynthesis > ribosome biogenesis > small ribosomal subunit (SSU) > SSU proteome > component RPS21 (2); Protein biosynthesis > ribosome biogenesis > small ribosomal subunit (SSU) > SSU proteome > component RPS23 (2); Protein biosynthesis > ribosome biogenesis > small ribosomal subunit (SSU) > SSU proteome > component RPS24 (2); Protein biosynthesis > ribosome biogenesis > small ribosomal subunit (SSU) > SSU proteome > component RPS25 (3); Protein biosynthesis > ribosome biogenesis > small ribosomal subunit (SSU) > SSU proteome > component RPS26 (3); Protein biosynthesis > ribosome biogenesis > small ribosomal subunit (SSU) > SSU proteome > component RPS27 (1); Protein biosynthesis > ribosome biogenesis > small ribosomal subunit (SSU) > SSU proteome > component RPS27a (2); Protein biosynthesis > ribosome biogenesis > small ribosomal subunit (SSU) > SSU proteome > component RPS3 (2); Protein biosynthesis > ribosome biogenesis > small ribosomal subunit (SSU) > SSU proteome > component RPS28 (3); Protein biosynthesis > ribosome biogenesis > small ribosomal subunit (SSU) > SSU proteome > associated component RACK1 (1); Protein biosynthesis > ribosome biogenesis > small ribosomal subunit (SSU) > SSU proteome > component RPS3a (2); Protein biosynthesis > ribosome biogenesis > small ribosomal subunit (SSU) > SSU proteome > component RPS4 (3); Protein biosynthesis > ribosome biogenesis > small ribosomal subunit (SSU) > SSU proteome > component RPS5 (2); Protein biosynthesis > ribosome biogenesis > small ribosomal subunit (SSU) > SSU proteome > component RPS6 (3); Protein biosynthesis > ribosome biogenesis > small ribosomal subunit (SSU) > SSU proteome > component RPS7 (3); Protein biosynthesis > ribosome biogenesis > small ribosomal subunit (SSU) > SSU proteome > component RPS8 (1)

Protein biosynthesis > ribosome biogenesis > small ribosomal subunit (SSU) > SSU proteome > component RPSa (4):
- TPR.G24079
- TPR.G7280
- TPR.G32269
- TPR.G34658

Protein biosynthesis > ribosome biogenesis > small ribosomal subunit (SSU) > SSU proteome > component RPS9 (3):
- TPR.G11849
- TPR.G34736
- TPR.G35877

Protein biosynthesis > ribosome biogenesis > small ribosomal subunit (SSU) > SSU proteome > component RPS10 (6):
TPR.G32091, TPR.G24825, TPR.G6702, TPR.G39887, TPR.G12911, TPR.G6714

Protein biosynthesis > ribosome biogenesis > small ribosomal subunit (SSU) > SSU proteome > component RPS11 (3):
- TPR.G21539
- TPR.G22120
- TPR.G13136

Protein biosynthesis > ribosome biogenesis > small ribosomal subunit (SSU) > SSU proteome > component RPS12 (3):
TPR.G38791 TPR.G37329 TPR.G18115

Protein biosynthesis > ribosome biogenesis > small ribosomal subunit (SSU) > SSU proteome > component RPS13 (4):
TPR.G2509, TPR.G19711, TPR.G31330, TPR.G37641

Protein biosynthesis > ribosome biogenesis > small ribosomal subunit (SSU) > SSU proteome > component RPS14 (2):
- TPR.G4907
- TPR.G35515

Protein biosynthesis > ribosome biogenesis > small ribosomal subunit (SSU) > SSU proteome > component RPS15 (3):
- TPR.G16654
- TPR.G23029
- TPR.G27731

Protein biosynthesis > ribosome biogenesis > small ribosomal subunit (SSU) > SSU proteome > component RPS15a (4):
- TPR.G37373
- TPR.G25480
- TPR.G17613
- TPR.G20130

Protein biosynthesis > ribosome biogenesis > small ribosomal subunit (SSU) > SSU proteome > component RPS16 (2):
TPR.G12932, TPR.G29230

Protein biosynthesis > ribosome biogenesis > small ribosomal subunit (SSU) > SSU proteome > component RPS17 (2):
- TPR.G5128
- TPR.G8729

Protein biosynthesis > ribosome biogenesis > small ribosomal subunit (SSU) > SSU proteome > component RPS2 (2):
- TPR.G36973
- TPR.G19242

Protein biosynthesis > ribosome biogenesis > small ribosomal subunit (SSU) > SSU proteome > component RPS18 (4):
- TPR.G14005
- TPR.G15342
- TPR.G17051
- TPR.G20767

Protein biosynthesis > ribosome biogenesis > small ribosomal subunit (SSU) > SSU proteome > component RPS19 (3):
- TPR.G1452
- TPR.G33441
- TPR.G8536

Protein biosynthesis > ribosome biogenesis > small ribosomal subunit (SSU) > SSU proteome > component RPS20 (3):
TPR.G2610, TPR.G38948, TPR.G4725

Protein biosynthesis > ribosome biogenesis > small ribosomal subunit (SSU) > SSU proteome > component RPS21 (2):
TPR.G13841 TPR.G36047

Protein biosynthesis > ribosome biogenesis > small ribosomal subunit (SSU) > SSU proteome > component RPS23 (2):
TPR.G30252 TPR.G36934

Protein biosynthesis > ribosome biogenesis > small ribosomal subunit (SSU) > SSU proteome > component RPS24 (2):
TPR.G6910, TPR.G6172

Protein biosynthesis > ribosome biogenesis > small ribosomal subunit (SSU) > SSU proteome > component RPS25 (3):
- TPR.G32183
- TPR.G4486
- TPR.G11069

Protein biosynthesis > ribosome biogenesis > small ribosomal subunit (SSU) > SSU proteome > component RPS26 (3):
TPR.G31265, TPR.G12246, TPR.G1280

Protein biosynthesis > ribosome biogenesis > small ribosomal subunit (SSU) > SSU proteome > component RPS27 (1):
TPR.G11654

Protein biosynthesis > ribosome biogenesis > small ribosomal subunit (SSU) > SSU proteome > component RPS27a (2):
- TPR.G21091
- TPR.G21914

Protein biosynthesis > ribosome biogenesis > small ribosomal subunit (SSU) > SSU proteome > component RPS3 (2):
TPR.G24007, TPR.G26289

Protein biosynthesis > ribosome biogenesis > small ribosomal subunit (SSU) > SSU proteome > component RPS28 (3):
- TPR.G25915
- TPR.G16539
- TPR.G26179

Protein biosynthesis > ribosome biogenesis > small ribosomal subunit (SSU) > SSU proteome > associated component RACK1 (1):
TPR.G12981

Protein biosynthesis > ribosome biogenesis > small ribosomal subunit (SSU) > SSU proteome > component RPS3a (2):
TPR.G26114, TPR.G38018

Protein biosynthesis > ribosome biogenesis > small ribosomal subunit (SSU) > SSU proteome > component RPS4 (3):
- TPR.G197
- TPR.G6671
- TPR.G5243

Protein biosynthesis > ribosome biogenesis > small ribosomal subunit (SSU) > SSU proteome > component RPS5 (2):
TPR.G32296 TPR.G543

Protein biosynthesis > ribosome biogenesis > small ribosomal subunit (SSU) > SSU proteome > component RPS6 (3):
TPR.G16350, TPR.G16526, TPR.G27470

Protein biosynthesis > ribosome biogenesis > small ribosomal subunit (SSU) > SSU proteome > component RPS7 (3):
TPR.G37886, TPR.G21633, TPR.G9004

Protein biosynthesis > ribosome biogenesis > small ribosomal subunit (SSU) > SSU proteome > component RPS8 (1):
TPR.G16446
